# Tetracycline biosynthesis - Advenella alkanexedens
KEGG pathway aaln00253
Organism: Advenella alkanexedens (Prokaryotes > Bacteria > Betaproteobacteria > Advenella)
Derived from the reference map by orthology, which does not show that the pathway is active here.
Class: Metabolism > Metabolism of terpenoids and polyketides

Tetracyclines are aromatic polyketide antibiotics produced by Streptomyces species via type II polyketide synthases (PKSs). Tetracyclines contain a linear tetracyclic skeleton, which is formed from a malonamate starter unit and malonyl-CoA extender units through a common polyketide pathway. This diagram shows biosynthesis of naturally occurring tetracyclines (tetracycline, oxytetracycline and chlortetracycline) via a common intermediate anhydrotetracycline.

## Reactions
* Tetracycline => 11a-Hydroxytetracycline. Tetracycline + NADPH + H+ + Oxygen <=> 11a-Hydroxytetracycline + NADP+ + H2O (R11449, EC 1.14.13.231). Catalysed by tetracycline 11a-monooxygenase, tetracycline resistance protein: Q3V95_09630.
* Oxytetracycline => 11a-Hydroxyoxytetracycline. Oxytetracycline + NADPH + H+ + Oxygen <=> 11a-Hydroxyoxytetracycline + NADP+ + H2O (R11525, EC 1.14.13.231). Catalysed by tetracycline 11a-monooxygenase, tetracycline resistance protein: Q3V95_09630.
* Chlortetracycline => 11a-Hydroxy-7-chlortetracycline. Chlortetracycline + NADPH + H+ + Oxygen <=> 11a-Hydroxy-7-chlortetracycline + NADP+ + H2O (R11526, EC 1.14.13.231). Catalysed by tetracycline 11a-monooxygenase, tetracycline resistance protein: Q3V95_09630.
